16bestgem Nannochloropsis gaditana: inosine-5'-phosphate biosynthesis II
Organism: Microchloropsis gaditana
5 reactions and 7 genes.

reaction | equation | compartment | EC | gene rule | PMID
AIRCARBOXY-RXN: phosphoribosylaminoimidazole carboxylase | 5-amino-1-(5-phospho-D-ribosyl)imidazole-4-carboxylate + 2 H+ <-> 5-amino-1-(5-phospho-β-D-ribosyl)imidazole + CO2 | cytosol | - | Naga_100033g33 | -
IMPCYCLOHYDROLASE-RXN: IMP 1,2-hydrolase (decyclizing) | IMP + H2O <-> 5-formamido-1-(5-phospho-D-ribosyl)-imidazole-4-carboxamide | cytosol | - | Naga_100010g11 | -
AICARTRANSFORM-RXN: 10-Formyltetrahydrofolate:5'-phosphoribosyl-5-amino-4- | an N10-formyltetrahydrofolate + 5-amino-1-(5-phospho-D-ribosyl)imidazole-4-carboxamide <-> a tetrahydrofolate + 5-formamido-1-(5-phospho-D-ribosyl)-imidazole-4-carboxamide | cytosol | - | Naga_100010g11 | -
SAICARSYN-RXN: phosphoribosylaminoimidazole-succinocarboxamide synthase | ATP + 5-amino-1-(5-phospho-D-ribosyl)imidazole-4-carboxylate + L-aspartate -> H+ + ADP + phosphate + 5'-phosphoribosyl-4-(N-succinocarboxamide)-5-aminoimidazole | cytosol | - | (Naga_101421g1) or (Naga_100001g134 and Naga_100004g33) or (Naga_100033g33) | -
AICARSYN-RXN: adenylosuccinate lyase | 5'-phosphoribosyl-4-(N-succinocarboxamide)-5-aminoimidazole -> fumarate + 5-amino-1-(5-phospho-D-ribosyl)imidazole-4-carboxamide | cytosol | - | (Naga_100068g14) or (Naga_100010g59) | -